Organism: Candidatus Nanohalobia archaeon BNXNv, genome GCA_029232205.1 (Other_Archaea); 2 of 6 orthologous groups of one pathway present.

- PpsA, Phosphoenolpyruvate synthase/pyruvate phosphate dikinase (COG0574; EC 2.7.9.1;EC 2.7.9.2): HBNXNv_0201 (WEL23059.1, 837 aa), HBNXNv_1153 (WEL23974.1, 515 aa)
- Fbp, Fructose-1,6-bisphosphatase (COG0158; EC 3.1.3.11): HBNXNv_0134 (WEL22995.1, 283 aa)
Not found in this genome: PckA (COG1866), PckG (COG1274), FbpC (COG3855), SuhB (COG0483)

Pathway or system: Gluconeogenesis.
